Organism: Mus musculus (translated from human by orthology)
Evidence: text mining, prediction, high-throughput screens or automatic expansion of pathway diagrams; not curated as such by hand

Text-mined or predicted regulation:
1. Transcription factors without a cited paper, each regulates transcription of [this gene product]: Cebpa, Ctcf, E2f4, Esr1, Ets1, Fos, Foxa1, Gata3, Hnf4a, Mitf, Runx1, Stat1, Tfap2c, Tp53, Znf263 [PAZAR, DoRothEA confidence D]; Egr1 [JASPAR, PAZAR, DoRothEA confidence C]; Grhl2, Maf, Zfp644 [ReMap, DoRothEA confidence D]; Nr5a2 [HOCOMOCO, ReMap, DoRothEA confidence C]

Target: Plekhf1
Identifier: Q3TB82
Protein name: Pleckstrin homology domain-containing family F member 1